# Riboflavin metabolism - Vulpes lagopus (Arctic fox)
KEGG pathway vlg00740
Organism: Vulpes lagopus (Arctic fox) (Eukaryotes > Animals > Mammals > Carnivora)
The steps and any description are KEGG's general ones. This genome's genes are matched to them by orthology.
Class: Metabolism > Metabolism of cofactors and vitamins

Reactions:
* Riboflavin => FMN. ATP + Riboflavin <=> ADP + FMN (R00549, EC 2.7.1.26). Catalysed by riboflavin kinase: RFK (121485440).
* FMN => FAD. ATP + FMN <=> Diphosphate + FAD (R00161, EC 2.7.7.2). Catalysed by FAD synthetase: FLAD1 (121485060).
* FMN => Riboflavin. FMN + H2O <=> Riboflavin + Orthophosphate (R00548, EC 3.1.3.2). Catalysed by tartrate-resistant acid phosphatase type 5: ACP5 (121494226); low molecular weight phosphotyrosine protein phosphatase: 121492501; lysosomal acid phosphatase: ACP2 (121472220).
* Riboflavin => Reduced riboflavin. Reduced riboflavin + NADP+ <=> Riboflavin + NADPH + H+ (R05707, EC 1.5.1.30). Catalysed by biliverdin reductase / flavin reductase: BLVRB (121485710).
* FAD => FMN. FAD + H2O <=> AMP + FMN (R00160, EC 3.6.1.9). Catalysed by ectonucleotide pyrophosphatase/phosphodiesterase family member 1/3: ENPP1 (121484863), 121491391.
* FAD => FADH2. FAD + NADPH + H+ <=> FADH2 + NADP+ (R09520, EC 1.5.1.30). Catalysed by biliverdin reductase / flavin reductase: BLVRB.
